Pathway: RNA degradation - Spiroplasma taiwanense
KEGG pathway stai03018
Organism: Spiroplasma taiwanense (Prokaryotes > Bacteria > Mycoplasmatota > Spiroplasma)
Derived from the reference map by orthology, which does not show that the pathway is active here.
Class: Genetic Information Processing > Folding, sorting and degradation

Genes
  eno (STAIW_v1c02110): enolase [K01689; EC 4.2.1.11]
  rnr (STAIW_v1c00820): ribonuclease R [K12573; EC 3.1.13.1]
  STAIW_v1c03050: hypothetical protein [K18682; EC 3.1.-.-]
  STAIW_v1c02520: metallo-beta-lactamase superfamily hydrolase [K12574; EC 3.1.-.-]
  STAIW_v1c09480: metallo-beta-lactamase family protein [K12574; EC 3.1.-.-]
  pfkA (STAIW_v1c02190): 6-phosphofructokinase [K00850; EC 2.7.1.11]
  dnaK (STAIW_v1c03400): molecular chaperone DnaK [K04043]
